# IL1A
Organism: Bos taurus
Protein name: Interleukin-1 alpha

Receptors in cell-cell communication lists:
- IL1R1: listed by ConnectomeDB2025; inferred from the human pair; PMID 2946959
- IL1R2: listed by ConnectomeDB2025; inferred from the human pair; PMID 7878046
- IL1RAP: listed by ConnectomeDB2025; inferred from the human pair; PMID 9820540